Organism: Oryza brachyantha
Source: MapMan bin assignment (PLAZA 5.0)

CaCA family (15):
- LOC102702166 (vacuolar cation/proton exchanger 1c-like)
- LOC102704750 (cation/calcium exchanger 5)
- LOC102705109 (vacuolar cation/proton exchanger 1a)
- LOC102705917 (vacuolar cation/proton exchanger 1b-like)
- LOC102712578 (sodium/calcium exchanger NCL1)
- LOC102713995 (vacuolar cation/proton exchanger 2)
- LOC102714452 (vacuolar cation/proton exchanger 3)
- OB02G12870
- OB02G19370
- OB03G15940
- OB03G35770
- OB03G35780
- OB10G18460
- OB11G26470
- OB12G26160

Family (9):
LOC102704242, LOC102704660, LOC102708223, LOC102709153, LOC102710367, OB02G41210, OB03G26780, OB04G15300, OB08G22530

MapMan bin: Solute transport > carrier-mediated transport > CDF superfamily
Identifier: 24.2.9
Parent bin: Solute transport > carrier-mediated transport
Child terms with annotated genes: Solute transport > carrier-mediated transport > CDF superfamily > CaCA family (15); Solute transport > carrier-mediated transport > CDF superfamily > CDF family (9)
